A KEGG organism pathway
Organism: Priestia sp. MF3 (Prokaryotes > Bacteria > Bacilli > Priestia)
Genes are placed on KEGG's reference pathway by orthology. The organism may not use every step.
Only part of this genome's gene assignments is listed here.

Reactions:
- CDP-diacylglycerol => Phosphatidylglycerophosphate. CDP-diacylglycerol + sn-Glycerol 3-phosphate <=> CMP + Phosphatidylglycerophosphate (R01801, EC 2.7.8.5). Catalysed by CDP-diacylglycerol---glycerol-3-phosphate 3-phosphatidyltransferase: pgsA (ACN5XJ_20450).

Name of this pathway: Glycerophospholipid metabolism - Priestia sp. MF3
KEGG pathway prie00564
Class: Metabolism > Lipid metabolism
